Pathway: Carbapenem biosynthesis - Faecalibacterium wellingii
KEGG pathway fah00332
Organism: Faecalibacterium wellingii (Prokaryotes > Bacteria > Clostridia > Faecalibacterium)
Derived from the reference map by orthology, which does not show that the pathway is active here.
Only part of this genome's gene assignments is listed here.
Class: Metabolism > Biosynthesis of other secondary metabolites

## Reactions
- L-Glutamate => L-Glutamyl 5-phosphate. ATP + L-Glutamate <=> ADP + L-Glutamyl 5-phosphate (R00239, EC 2.7.2.11). Catalysed by glutamate 5-kinase: proB (MTP37_05670).
